UMP biosynthesis via de novo pathway in Planktothrix paucivesiculata PCC 9631

Class: Pyrimidine metabolism. Proteins placed by automatic annotation (unreviewed entries).

Sub-pathway: (S)-dihydroorotate from bicarbonate
Step 1 of 3: carbamoyl-phosphate synthase (glutamine-hydrolyzing) (EC 6.3.5.5); glutaminase (EC 3.5.1.2). Genes: carA (PL9631_950006, A0A7Z9C4Q4)
  hydrogencarbonate + L-glutamine + 2 ATP + H2O = carbamoyl phosphate + L-glutamate + 2 ADP + phosphate + 2 H(+) [RHEA:18633]
  L-glutamine + H2O = L-glutamate + NH4(+) [RHEA:15889]
Step 1 of 3: carbamoyl-phosphate synthase (glutamine-hydrolyzing) (EC 6.3.5.5); carbamoyl-phosphate synthase (ammonia) (EC 6.3.4.16). Genes: carB (PL9631_640026, A0A7Z9E264)
  hydrogencarbonate + L-glutamine + 2 ATP + H2O = carbamoyl phosphate + L-glutamate + 2 ADP + phosphate + 2 H(+) [RHEA:18633]
  hydrogencarbonate + NH4(+) + 2 ATP = carbamoyl phosphate + 2 ADP + phosphate + 2 H(+) [RHEA:18029]
Step 2 of 3: aspartate carbamoyltransferase (EC 2.1.3.2). Genes: pyrB (PL9631_730026, A0A7Z9BW77)
  carbamoyl phosphate + L-aspartate = N-carbamoyl-L-aspartate + phosphate + H(+) [RHEA:20013]

Sub-pathway: orotate from (S)-dihydroorotate (quinone route)
Step 1 of 1: dihydroorotate dehydrogenase (quinone) (EC 1.3.5.2). Genes: pyrD (PL9631_620015, A0A7Z9BSR7)
  (S)-dihydroorotate + a quinone = orotate + a quinol [RHEA:30187]

Sub-pathway: UMP from orotate
Step 1 of 2: orotate phosphoribosyltransferase (EC 2.4.2.10). Genes: pyrE (PL9631_660215, A0A7Z9BZY8), pyrFE (PL9631_1060407, A0A7Z9DWY2)
  orotidine 5'-phosphate + diphosphate = orotate + 5-phospho-alpha-D-ribose 1-diphosphate [RHEA:10380]
Step 2 of 2: orotidine-5'-phosphate decarboxylase (EC 4.1.1.23). Genes: pyrF (PL9631_550012, A0A7Z9BRI7)
  orotidine 5'-phosphate + H(+) = UMP + CO2 [RHEA:11596]

Not placed at a step:
Other members. Genes: PL9631_1030028 (A0A7Z9DUV6)
